A KEGG organism pathway
Organism: Pseudarthrobacter oxydans (Prokaryotes > Bacteria > Actinomycetota > Pseudarthrobacter)
Derived from the reference map by orthology, which does not show that the pathway is active here.

## Reactions
Chloroacetic acid => Glycolate. Chloroacetic acid + H2O <=> Glycolate + Hydrochloric acid (R05287, EC 3.8.1.2). Catalysed by 2-haloacid dehalogenase: SMD14_05360, SMD14_08970, SMD14_17925.
4-Chlorocatechol => 3-Chloro-cis,cis-muconate. 4-Chlorocatechol + Oxygen <=> 3-Chloro-cis,cis-muconate (R04258, EC 1.13.11.1). Catalysed by catechol 1,2-dioxygenase: catA (SMD14_09415).
4-Chlorocatechol => 5-Chloro-2-hydroxymuconic semialdehyde. 4-Chlorocatechol + Oxygen <=> 5-Chloro-2-hydroxymuconic semialdehyde (R05406, EC 1.13.11.2). Catalysed by catechol 2,3-dioxygenase: SMD14_12070.
Tetrachlorocatechol => Tetrachloro-cis,cis-muconate. Tetrachlorocatechol + Oxygen <=> Tetrachloro-cis,cis-muconate (R09134, EC 1.13.11.1). Catalysed by catechol 1,2-dioxygenase: catA.

Name of this pathway: Chlorocyclohexane and chlorobenzene degradation - Pseudarthrobacter oxydans
KEGG pathway pok00361
Class: Metabolism > Xenobiotics biodegradation and metabolism
